A KEGG organism pathway
Organism: Paenibacillus glucanolyticus (Prokaryotes > Bacteria > Bacilli > Paenibacillus)
Derived from the reference map by orthology, which does not show that the pathway is active here.
Only part of this genome's gene assignments is listed here.

Reactions:
  Succinate semialdehyde => Succinate. Succinate semialdehyde + NAD+ + H2O <=> Succinate + NADH + H+ (R00713, EC 1.2.1.16). Catalysed by succinate-semialdehyde dehydrogenase / glutarate-semialdehyde dehydrogenase: gabD (A3958_26300).
  Succinate semialdehyde => Succinate. Succinate semialdehyde + NADP+ + H2O <=> Succinate + NADPH + H+ (R00714, EC 1.2.1.16, 1.2.1.79). Catalysed by succinate-semialdehyde dehydrogenase / glutarate-semialdehyde dehydrogenase: gabD.
  3,4-Dihydroxyphenylethyleneglycol <=> 3,4-Dihydroxymandelaldehyde. 3,4-Dihydroxyphenylethyleneglycol + NAD+ <=> 3,4-Dihydroxymandelaldehyde + NADH + H+ (R04880, EC 1.1.1.1). Catalysed by acetaldehyde dehydrogenase / alcohol dehydrogenase: A3958_18925.

The pathway described above: Tyrosine metabolism - Paenibacillus glucanolyticus
KEGG pathway pglu00350
Class: Metabolism > Amino acid metabolism
